A KEGG organism pathway
Organism: Leucoraja erinaceus (little skate) (Eukaryotes > Animals > other Vertebrates > Cartilaginous fishes)
Derived from the reference map by orthology, which does not show that the pathway is active here.

Reaction sequence 1
(1) sn-Glycerol 3-phosphate => 1-Acyl-sn-glycerol 3-phosphate. sn-Glycerol 3-phosphate + Acyl-CoA <=> 1-Acyl-sn-glycerol 3-phosphate + CoA (R00851, EC 2.3.1.15). Catalysed by glycerol-3-phosphate O-acyltransferase 1/2: gpat2 (129713181), gpam (129704071); glycerol-3-phosphate O-acyltransferase 3/4: gpat3 (129701278), gpat4 (129713145).
(2) 1-Acyl-sn-glycerol 3-phosphate => Phosphatidate. Phosphatidate + CoA <=> 1-Acyl-sn-glycerol 3-phosphate + Acyl-CoA (R02241, EC 2.3.1.51). Catalysed by lysophosphatidate acyltransferase: agpat2 (129711918); lysocardiolipin and lysophospholipid acyltransferase: lclat1 (129697498); lysophospholipid acyltransferase 1/2: mboat1 (129708783), 129709851, 129697066; lysophosphatidic acid acyltransferase / lysophosphatidylinositol acyltransferase: agpat4 (129699540), agpat3 (129703079); lysophosphatidiate acyltransferase: agpat5 (129697529).
(3) Phosphatidate => 1,2-Diacyl-sn-glycerol. Phosphatidate + H2O <=> 1,2-Diacyl-sn-glycerol + Orthophosphate (R02239, EC 3.1.3.4). Catalysed by phospholipid phosphatase: plpp1a (129696488), plpp2a (129711331), plpp3 (129700890), 129714492; phosphatidate phosphatase LPIN: lpin2 (129696365), lpin1a (129697099), 129707360; diacylglycerol diphosphate phosphatase / phosphatidate phosphatase: 129713235, plpp4 (129704013).
(4) 1,2-Diacyl-sn-glycerol => Triacylglycerol. Triacylglycerol + CoA <=> 1,2-Diacyl-sn-glycerol + Acyl-CoA (R02251, EC 2.3.1.20). Catalysed by diacylglycerol O-acyltransferase 1: 129705196, dgat1a (129715600); diacylglycerol O-acyltransferase 2: dgat2 (129698408), 129715385.

Reaction sequence 2
(1) Triacylglycerol => 1,2-Diacyl-sn-glycerol. Triacylglycerol + H2O <=> 1,2-Diacyl-sn-glycerol + Fatty acid (R02250, EC 3.1.1.3). Catalysed by bile salt-stimulated lipase: 129712066; patatin-like phospholipase domain-containing protein 3: pnpla3 (129706170); pancreatic triacylglycerol lipase: 129704183; pancreatic lipase-related protein 1: 129704049; patatin-like phospholipase domain-containing protein 2: pnpla2 (129705845); hepatic triacylglycerol lipase: lipca (129712638); endothelial lipase: 129711851.
(2) 1,2-Diacyl-sn-glycerol => 1-Acylglycerol. 1,2-Diacyl-sn-glycerol + H2O <=> 1-Acylglycerol + Fatty acid (R02687, EC 3.1.1.3). Catalysed by bile salt-stimulated lipase: 129712066; patatin-like phospholipase domain-containing protein 3: pnpla3; pancreatic triacylglycerol lipase: 129704183; pancreatic lipase-related protein 1: 129704049; patatin-like phospholipase domain-containing protein 2: pnpla2; hepatic triacylglycerol lipase: lipca; endothelial lipase: 129711851.
(3) 1-Acylglycerol => Glycerol. 1-Acylglycerol + H2O <=> Glycerol + Fatty acid (R01351, EC 3.1.1.23). Catalysed by acylglycerol lipase: 129704679, 129704680; abhydrolase domain-containing protein 16A: abhd16a (129695195).

Further reactions
  Glycerol => sn-Glycerol 3-phosphate. ATP + Glycerol <=> ADP + sn-Glycerol 3-phosphate (R00847, EC 2.7.1.30). Catalysed by glycerol kinase: gk (129702652).
  1-Acylglycerol => 1-Acyl-sn-glycerol 3-phosphate. ATP + 1-Acylglycerol <=> ADP + 1-Acyl-sn-glycerol 3-phosphate (R02757, EC 2.7.1.94). Catalysed by acylglycerol kinase: agk (129706112).
  1-Acylglycerol => 1,2-Diacyl-sn-glycerol. Acyl-CoA + 1-Acylglycerol <=> CoA + 1,2-Diacyl-sn-glycerol (R03755, EC 2.3.1.22). Catalysed by 2-acylglycerol O-acyltransferase 2: mogat2 (129698407), mogat3a (129715386); 2-acylglycerol O-acyltransferase 1: 129703721.
  1,2-Diacyl-sn-glycerol => Phosphatidate. ATP + 1,2-Diacyl-sn-glycerol <=> ADP + Phosphatidate (R02240, EC 2.7.1.107). Catalysed by diacylglycerol kinase (ATP): dgkb (129713030), 129702146, dgkza (129705864), dgkg (129698553), dgki (129706243), dgkh (129702799), 129703558, dgke (129708493), 129714645.
  Triacylglycerol => Fatty acid + 1,2-Diacyl-sn-glycerol. Glycerol + Fatty acid <=> Triacylglycerol (R01350, EC 3.1.1.34). Catalysed by lipoprotein lipase: 129711216, 129711217.
  1-Acylglycerol => 1,2-Diacyl-sn-glycerol. 2,3-Dehydroacyl-CoA + 1-Acylglycerol <=> CoA + 1,2-Diacyl-sn-glycerol (R03756, EC 2.3.1.22). Catalysed by 2-acylglycerol O-acyltransferase 2: mogat2, mogat3a; 2-acylglycerol O-acyltransferase 1: 129703721.
  Glycerone => Glycerone phosphate. ATP + Glycerone <=> ADP + Glycerone phosphate (R01011, EC 2.7.1.29). Catalysed by triose/dihydroxyacetone kinase / FAD-AMP lyase (cyclizing): tkfc (129705830), 129705831.
  D-Glyceraldehyde <=> D-Glycerate. D-Glyceraldehyde + NAD+ + H2O <=> D-Glycerate + NADH + H+ (R01752, EC 1.2.1.3). Catalysed by aldehyde dehydrogenase (NAD+): 129709155, 129713971, 129710558, 129710561; aldehyde dehydrogenase family 9 member A1: aldh9a1a.1 (129701198); aldehyde dehydrogenase family 7 member A1: aldh7a1 (129695789).
  D-Glycerate => 2-Phospho-D-glycerate. D-Glycerate + ATP <=> 2-Phospho-D-glycerate + ADP (R08572, EC 2.7.1.165). Catalysed by glycerate 2-kinase: glyctk (129704729).
  Glycerol <=> D-Glyceraldehyde. Glycerol + NADP+ <=> D-Glyceraldehyde + NADPH + H+ (R01041, EC 1.1.1.2). Catalysed by alcohol dehydrogenase (NADP+): akr1a1a (129695960), akr1a1b (129700891).

Compounds on the reference map, across all species
UDP-glucose; Acyl-CoA; sn-Glycerol 3-phosphate; D-Glucose 1-phosphate; Glycerone phosphate; Glycerol; Fatty acid; Acyl-[acyl-carrier protein]; Glycerone; 3-Phospho-D-glycerate; D-Glycerate; Phosphatidate; Triacylglycerol; D-Glyceraldehyde; 2-Phospho-D-glycerate; 1,2-Diacyl-sn-glycerol; 1-Acyl-sn-glycerol 3-phosphate; 3-Hydroxypropanal; 1-Acylglycerol; Acyl phosphate; Propane-1,3-diol; 1,2-Diacyl-3-beta-D-galactosyl-sn-glycerol; 3-D-Glucosyl-1,2-diacylglycerol; 2-Acyl-3-O-(beta-D-galactosyl)-sn-glycerol; 1,2-Diacyl-3-[3-(alpha-D-N-acetylneuraminyl)-beta-D-galactosyl]-sn-glycerol; 3-beta-D-Galactosyl-sn-glycerol; Digalactosyl-diacylglycerol; Acyl1-monogalactosyl-diacylglycerol; Diglucosyldiacylglycerol; Glycerophosphoglycoglycerolipid; Lipoteichoic acid; 1,2-Diacyl-3-alpha-D-glucosyl-sn-glycerol; alpha-Kojibiosyldiacylglycerol; UDP-6-sulfoquinovose; Sulfoquinovosyldiacylglycerol; Glycerophosphoglycoglycerolipid; Lipoteichoic acid; 1,2-Diacyl-3-O-[beta-D-galactosyl-(1->6)-beta-D-galactosyl]-sn-glycerol

The pathway described above: Glycerolipid metabolism - Leucoraja erinaceus (little skate)
KEGG pathway leri00561
Class: Metabolism > Lipid metabolism

Modules complete in this genome
  Acylglycerol degradation (M00098)
  Triacylglycerol biosynthesis (M00089)

Related pathways
  Glycolysis / Gluconeogenesis; Fatty acid degradation; Glycerophospholipid metabolism
